Pathway: Fructose and mannose metabolism - Folsomia candida
KEGG pathway fcd00051
Organism: Folsomia candida (Eukaryotes > Animals > other Arthropods > Springtails)
Genes are placed on KEGG's reference pathway by orthology. The organism may not use every step.
Class: Metabolism > Carbohydrate metabolism

[GDP-Man biosynthesis, Man => GDP-Man (module M01015, complete in this genome)]
1. D-Mannose => D-Mannose 6-phosphate. ATP + D-Mannose <=> ADP + D-Mannose 6-phosphate (R01326, EC 2.7.1.1). Catalysed by hexokinase: 110852866, 110859816.
2. D-Mannose 6-phosphate <=> D-Mannose 1-phosphate (R01818, EC 5.4.2.8). Catalysed by phosphomannomutase: Pmm2 (110863101).
3. D-Mannose 1-phosphate => GDP-mannose. GTP + D-Mannose 1-phosphate <=> Diphosphate + GDP-mannose (R00885, EC 2.7.7.13). Catalysed by mannose-1-phosphate guanylyltransferase: Gmppa (110847882), Gmppb (110860432).

[GDP-L-Fuc biosynthesis, GDP-Man => GDP-L-Fuc (module M01016, complete in this genome)]
1. GDP-mannose => GDP-4-dehydro-6-deoxy-D-mannose. GDP-mannose <=> GDP-4-dehydro-6-deoxy-D-mannose + H2O (R00888, EC 4.2.1.47). Catalysed by GDPmannose 4,6-dehydratase: Gmd (110848597).
2. GDP-4-dehydro-6-deoxy-D-mannose => GDP-L-fucose. GDP-L-fucose + NADP+ <=> GDP-4-dehydro-6-deoxy-D-mannose + NADPH + H+ (R05692, EC 1.1.1.271). Catalysed by GDP-L-fucose synthase: Gmer (110844324).

[Further reactions]
* D-Fructose 6-phosphate <=> D-Mannose 6-phosphate. D-Mannose 6-phosphate <=> D-Fructose 6-phosphate (R00772, EC 5.3.1.8). Catalysed by mannose-6-phosphate isomerase: Mpi (110856170).
* D-Fructose => D-Fructose 6-phosphate. ATP + D-Fructose <=> ADP + D-Fructose 6-phosphate (R00760, EC 2.7.1.1). Catalysed by hexokinase: 110852866, 110859816.
* D-Fructose 6-phosphate => D-Fructose 1,6-bisphosphate. ATP + D-Fructose 6-phosphate <=> ADP + D-Fructose 1,6-bisphosphate (R00756, EC 2.7.1.11). Catalysed by 6-phosphofructokinase 1: Pfk (110850757).
* D-Fructose 1,6-bisphosphate => D-Fructose 6-phosphate. D-Fructose 1,6-bisphosphate + H2O <=> D-Fructose 6-phosphate + Orthophosphate (R00762, EC 3.1.3.11). Catalysed by fructose-1,6-bisphosphatase I: fbp (110842485).
* D-Fructose 1,6-bisphosphate <=> D-Glyceraldehyde 3-phosphate. D-Fructose 1,6-bisphosphate <=> Glycerone phosphate + D-Glyceraldehyde 3-phosphate (R01068, EC 4.1.2.13). Catalysed by fructose-bisphosphate aldolase, class I: Ald1 (110851161).
* D-Glyceraldehyde 3-phosphate <=> Glycerone phosphate (R01015, EC 5.3.1.1). Catalysed by triosephosphate isomerase (TIM): Tpi (110847351).
* beta-D-Fructose 2,6-bisphosphate => D-Fructose 6-phosphate. beta-D-Fructose 2,6-bisphosphate + H2O <=> D-Fructose 6-phosphate + Orthophosphate (R00763, EC 3.1.3.46). Catalysed by fructose-2,6-bisphosphatase: 110842538, 110847080, 110855705.
* D-Fructose => D-Fructose 1-phosphate. ATP + D-Fructose <=> ADP + D-Fructose 1-phosphate (R00866, EC 2.7.1.3). Catalysed by ketohexokinase: 110853817.
* D-Fructose 1-phosphate <=> Glycerone phosphate + D-Glyceraldehyde (R02568, EC 4.1.2.13). Catalysed by fructose-bisphosphate aldolase, class I: Ald1.
* beta-D-Fructose 2,6-bisphosphate => beta-D-Fructose 6-phosphate. beta-D-Fructose 2,6-bisphosphate + H2O <=> beta-D-Fructose 6-phosphate + Orthophosphate (R02731, EC 3.1.3.46). Catalysed by fructose-2,6-bisphosphatase: 110842538, 110847080, 110855705.
* D-Sorbitol <=> D-Fructose. D-Sorbitol + NAD+ <=> D-Fructose + NADH + H+ (R00875, EC 1.1.1.14). Catalysed by L-iditol 2-dehydrogenase: 110842191.
* L-Fuconate => 2-Dehydro-3-deoxy-L-fuconate. L-Fuconate <=> 2-Dehydro-3-deoxy-L-fuconate + H2O (R03688, EC 4.2.1.68). Catalysed by L-fuconate dehydratase: 110857640.
* alpha-L-Fucopyranose <=> beta-L-Fucopyranose (R10764, EC 5.1.3.29). Catalysed by L-fucose mutarotase: 110856649.

[Modules complete in this genome]
* GDP-L-Fuc biosynthesis, GDP-Man => GDP-L-Fuc (M01016)
* GDP-Man biosynthesis, Man => GDP-Man (M01015)
* GDP-Man biosynthesis, Fru-6P => GDP-Man (M01000)
